EMBL GEMs Noviherbaspirillum humi U15: Transport
Organism: Noviherbaspirillum humi U15
51 reactions and 53 genes.
The model file names no subsystems; reactions are grouped by the subsystem or pathway that their identifiers have in BiGG, VMH, KEGG or MetaCyc, so a group may be only a fragment of its pathway.

1. 2 Phosphoglycolate transport inout via proton symport (2PGLYCt6)
   H+ [extracellular space] + 2-Phosphoglycolate [extracellular space] <-> 2-Phosphoglycolate [cytosol] + H+ [cytosol]

2. L-alanine transport via ABC system (ALAabc)
   ATP [cytosol] + H2O [cytosol] + L-Alanine [extracellular space] -> ADP [cytosol] + L-Alanine [cytosol] + H+ [cytosol] + Phosphate [cytosol]
   Genes: WP_089398238.1 and WP_089398239.1 and WP_089398240.1 and WP_089399331.1 and WP_089400502.1

3. AMP transport inout via proton symport (AMPt6)
   AMP [extracellular space] + H+ [extracellular space] <-> AMP [cytosol] + H+ [cytosol]

4. L-arabinose transport via proton symport (ARBt2r)
   L-Arabinose [extracellular space] + H+ [extracellular space] <-> L-Arabinose [cytosol] + H+ [cytosol]
   Genes: WP_089397253.1

5. L-aspartate transport via ABC system (ASPabc), EC 3.6.3.21
   ATP [cytosol] + H2O [cytosol] + L-Aspartate [extracellular space] -> ADP [cytosol] + L-Aspartate [cytosol] + H+ [cytosol] + Phosphate [cytosol]
   Genes: WP_089401316.1 and WP_089401317.1 and WP_089401318.1 and WP_089401319.1

6. L aspartate reversible transport via proton symport (ASPt2r)
   L-Aspartate [extracellular space] + H+ [extracellular space] <-> L-Aspartate [cytosol] + H+ [cytosol]
   Genes: WP_089400972.1

7. Cadminum transport out via antiport (CD2t4)
   Cadmium [cytosol] + H+ [extracellular space] + Potassium [extracellular space] -> H+ [cytosol] + Potassium [cytosol] + Cadmium [extracellular space]
   Genes: WP_089398032.1

8. Cobalt (Co+2) transport via diffusion (extracellular to cytoplasm) (COBALTt5)
   Co2+ [cytosol] <-> Co2+ [extracellular space]
   Genes: WP_089401395.1

9. L-carnitine transport via ABC system (CRNabc)
   ATP [cytosol] + H2O [cytosol] + L-Carnitine [extracellular space] -> ADP [cytosol] + L-Carnitine [cytosol] + H+ [cytosol] + Phosphate [cytosol]

10. Chromate transport out via proton antiport (CRO4t3)
   H+ [extracellular space] + Chromate [cytosol] -> H+ [cytosol] + Chromate [extracellular space]
   Genes: WP_089398942.1 or WP_089400194.1

11. Copper export via ATPase (Cut1), EC 3.6.3.4
   ATP [cytosol] + Cu2+ [cytosol] + H2O [cytosol] -> ADP [cytosol] + H+ [cytosol] + Phosphate [cytosol] + Cu2+ [extracellular space]
   Genes: WP_089398791.1

12. Dextrin transport in via proton symport (DEXTRINt2)
   H+ [extracellular space] + Dextrin [extracellular space] -> H+ [cytosol] + Dextrin [cytosol]

13. Dipeptide transport via ABC system  cgly (DIPEPabc15)
   ATP [cytosol] + H2O [cytosol] + Cys-Gly [extracellular space] -> ADP [cytosol] + Cys-Gly [cytosol] + H+ [cytosol] + Phosphate [cytosol]
   Genes: WP_089398017.1 and WP_089398018.1 and WP_089398019.1 and WP_089399824.1

14. Iron (II) transport via ABC system (FE2abc)
   ATP [cytosol] + H2O [cytosol] + Fe2+ [extracellular space] -> ADP [cytosol] + Fe2+ [cytosol] + H+ [cytosol] + Phosphate [cytosol]
   Genes: WP_089397695.1 or WP_089398920.1

15. D-fructose transport via PEP:Pyr PTS (FRUpts)
   Phosphoenolpyruvate [cytosol] + D-Fructose [extracellular space] -> D-Fructose 1-phosphate [cytosol] + Pyruvate [cytosol]
   Genes: WP_089397707.1 or (WP_089397555.1 and WP_089397556.1 and WP_089397707.1)

16. Galactarate transport in via proton symport (GALCTRt2)
   H+ [extracellular space] + D Galactarate [extracellular space] -> H+ [cytosol] + D Galactarate [cytosol]
   Genes: WP_089401498.1

17. L-glutamate transport via ABC system (GLUabc), EC 3.6.3.21
   ATP [cytosol] + H2O [cytosol] + L-Glutamate [extracellular space] -> ADP [cytosol] + L-Glutamate [cytosol] + H+ [cytosol] + Phosphate [cytosol]
   Genes: WP_089401316.1 and WP_089401317.1 and WP_089401318.1 and WP_089401319.1

18. L glutamate transport via proton symport  reversible (GLUt2r)
   L-Glutamate [extracellular space] + H+ [extracellular space] <-> L-Glutamate [cytosol] + H+ [cytosol]
   Genes: WP_089400972.1

19. Na+/glutamate symport (GLUt4)
   L-Glutamate [extracellular space] + Sodium [extracellular space] -> L-Glutamate [cytosol] + Sodium [cytosol]
   Genes: WP_089400972.1

20. Glycine betaine transport via proton symport, reversible (GLYBt2r)
   Glycine betaine [extracellular space] + H+ [extracellular space] <-> Glycine betaine [cytosol] + H+ [cytosol]

21. Sn-Glycerol 3-phosphate transport via ABC system (GLYC3Pabc), EC 3.6.3.20
   ATP [cytosol] + H2O [cytosol] + Glycerol 3-phosphate [extracellular space] -> ADP [cytosol] + Glycerol 3-phosphate [cytosol] + H+ [cytosol] + Phosphate [cytosol]
   Genes: WP_089400771.1 and WP_089400772.1 and WP_089400773.1 and WP_089400774.1

22. Glycogen transport in (GLYCOGENt)
   Glycogen [extracellular space] -> Glycogen [cytosol]

23. Hexadecanoate transport via proton symport (HDCAt2)
   H+ [extracellular space] + Hexadecanoate (n-C16:0) [extracellular space] -> H+ [cytosol] + Hexadecanoate (n-C16:0) [cytosol]
   Genes: WP_089398607.1

24. Hexadecanoate transport via proton symport (HDCAt2pp)
   H+ [periplasm] + Hexadecanoate (n-C16:0) [periplasm] -> H+ [cytosol] + Hexadecanoate (n-C16:0) [cytosol]
   Genes: WP_089397995.1 or WP_089398607.1

25. L-isoleucine transport via ABC system (ILEabc)
   ATP [cytosol] + H2O [cytosol] + L-Isoleucine [extracellular space] -> ADP [cytosol] + H+ [cytosol] + L-Isoleucine [cytosol] + Phosphate [cytosol]
   Genes: WP_089398238.1 and WP_089398239.1 and WP_089398240.1 and WP_089399331.1 and WP_089400502.1

26. Potassium transport via uniport (facilitated diffusion) (Kt1)
   Potassium [extracellular space] -> Potassium [cytosol]
   Genes: WP_089401565.1

27. L-leucine transport via ABC system (LEUabc)
   ATP [cytosol] + H2O [cytosol] + L-Leucine [extracellular space] -> ADP [cytosol] + H+ [cytosol] + L-Leucine [cytosol] + Phosphate [cytosol]
   Genes: (WP_089398238.1 and WP_089398239.1 and WP_089398240.1 and WP_089399331.1 and WP_089400502.1) or (WP_089398238.1 and WP_089398239.1 and WP_089398240.1 and WP_089400233.1 and WP_089400502.1)

28. L lysine transport out via proton antiport reversible (LYSt3r)
   L-Lysine [cytosol] + H+ [extracellular space] -> H+ [cytosol] + L-Lysine [extracellular space]
   Genes: WP_089399690.1

29. MALTHPabc
   ATP [cytosol] + H2O [cytosol] + Maltoheptaose [extracellular space] -> ADP [cytosol] + H+ [cytosol] + Maltoheptaose [cytosol] + Phosphate [cytosol]

30. Magnesium transport in/out via permease (no H+) (MGt5)
   Magnesium [extracellular space] -> Magnesium [cytosol]
   Genes: WP_089398793.1 or WP_089401395.1

31. Manganese transport in via proton symport (MNt2)
   H+ [extracellular space] + Mn2+ [extracellular space] -> H+ [cytosol] + Mn2+ [cytosol]
   Genes: WP_089400530.1

32. Molybdate transport via ABC system (MOBDabc), EC 3.6.3.29
   ATP [cytosol] + H2O [cytosol] + Molybdate [extracellular space] -> ADP [cytosol] + H+ [cytosol] + Molybdate [cytosol] + Phosphate [cytosol]
   Genes: WP_089398416.1 and WP_089398418.1 and WP_089398419.1 and WP_089399074.1

33. Nickel transport via ABC system (NIabc), EC 3.6.3.24
   ATP [cytosol] + H2O [cytosol] + Nickel [extracellular space] -> ADP [cytosol] + H+ [cytosol] + Nickel [cytosol] + Phosphate [cytosol]
   Genes: WP_089400089.1

34. Nitrate transport in via proton symport (NO3t2)
   H+ [extracellular space] + Nitrate [extracellular space] -> H+ [cytosol] + Nitrate [cytosol]
   Genes: WP_089400828.1

35. O-antigen unit (O5) translocase (OAO5t3pp)
   H+ [periplasm] + Undecaprenyl diphosphate galactose-rhamnose-mannose-abequose-acetyl [cytosol] -> H+ [cytosol] + Undecaprenyl diphosphate galactose-rhamnose-mannose-abequose-acetyl [periplasm]

36. O-antigen unit (O5) translocase (OAO5t3ex)
   Undecaprenyl diphosphate galactose-rhamnose-mannose-abequose-acetyl [periplasm] -> Undecaprenyl diphosphate galactose-rhamnose-mannose-abequose-acetyl [extracellular space]

37. Octadecanoate transport via proton symport (OCDCAt2)
   H+ [extracellular space] + Octadecanoate (n-C18:0) [extracellular space] -> H+ [cytosol] + Octadecanoate (n-C18:0) [cytosol]
   Genes: WP_089398607.1

38. Octadecanoate transport via proton symport (OCDCAt2pp)
   H+ [periplasm] + Octadecanoate (n-C18:0) [periplasm] -> H+ [cytosol] + Octadecanoate (n-C18:0) [cytosol]
   Genes: WP_089400430.1

39. Octadecenoate transport via proton symport (OCDCEAt2pp)
   H+ [periplasm] + Octadecenoate (n-C18:1) [periplasm] -> H+ [cytosol] + Octadecenoate (n-C18:1) [cytosol]
   Genes: WP_089400430.1

40. Ornithine transport in via proton symport (ORNt2)
   H+ [extracellular space] + L Ornithine [extracellular space] -> H+ [cytosol] + L Ornithine [cytosol]

41. Phosphate transport via ABC system (PIabc), EC 3.6.3.27
   ATP [cytosol] + H2O [cytosol] + Phosphate [extracellular space] -> ADP [cytosol] + H+ [cytosol] + 2 Phosphate [cytosol]
   Genes: WP_089401828.1 and WP_089401829.1 and WP_089401830.1 and WP_089401834.1

42. SKMt2
   H+ [extracellular space] + Shikimate [extracellular space] <-> H+ [cytosol] + Shikimate [cytosol]
   Genes: WP_089399774.1

43. Sulfur diffusion (St)
   Sulfur [extracellular space] <-> Sulfur [cytosol]
   Genes: none (spontaneous)

44. Sulfate transport via ABC system (SULabc), EC 3.6.3.25
   ATP [cytosol] + H2O [cytosol] + Sulfate [extracellular space] -> ADP [cytosol] + H+ [cytosol] + Phosphate [cytosol] + Sulfate [cytosol]
   Genes: WP_089398392.1 or (WP_089398416.1 and WP_089398418.1 and WP_089398419.1 and WP_089399074.1)

45. Thiosulfate transport via ABC system (TSULabc), EC 3.6.3.25
   ATP [cytosol] + H2O [cytosol] + Thiosulfate [extracellular space] -> ADP [cytosol] + H+ [cytosol] + Phosphate [cytosol] + Thiosulfate [cytosol]
   Genes: WP_089398392.1 or (WP_089398416.1 and WP_089398418.1 and WP_089398419.1 and WP_089399074.1)

46. Tetradecanoate transport via proton symport (TTDCAt2)
   H+ [extracellular space] + Tetradecanoate (n-C14:0) [extracellular space] -> H+ [cytosol] + Tetradecanoate (n-C14:0) [cytosol]
   Genes: WP_089398607.1

47. Uracil transport in via proton symport (URAt2)
   H+ [extracellular space] + Uracil [extracellular space] -> H+ [cytosol] + Uracil [cytosol]
   Genes: WP_089398704.1

48. L-valine transport via ABC system (VALabc)
   ATP [cytosol] + H2O [cytosol] + L-Valine [extracellular space] -> ADP [cytosol] + H+ [cytosol] + Phosphate [cytosol] + L-Valine [cytosol]
   Genes: WP_089398238.1 and WP_089398239.1 and WP_089398240.1 and WP_089399331.1 and WP_089400502.1

49. Zinc transport out via antiport (ZN2t4)
   Zinc [cytosol] + H+ [extracellular space] + Potassium [extracellular space] -> H+ [cytosol] + Potassium [cytosol] + Zinc [extracellular space]
   Genes: WP_089398032.1

50. Calcium transport inout via proton antiporter (CAt4)
   Calcium [cytosol] + H+ [extracellular space] <-> H+ [cytosol] + Calcium [extracellular space]
   Genes: WP_089398585.1

51. Citrate transport in via Ca complex (CITt14)
   Calcium [extracellular space] + Citrate [extracellular space] + H+ [extracellular space] -> Calcium [cytosol] + Citrate [cytosol] + H+ [cytosol]
   Genes: WP_089401370.1

Genes: WP_089398238.1, WP_089398239.1, WP_089398240.1, WP_089399331.1, WP_089400502.1, WP_089397253.1, WP_089401316.1, WP_089401317.1, WP_089401318.1, WP_089401319.1, WP_089400972.1, WP_089398585.1, WP_089398032.1, WP_089401370.1, WP_089401395.1, WP_089398942.1, WP_089400194.1, WP_089398791.1, WP_089398017.1, WP_089398018.1, WP_089398019.1, WP_089399824.1, WP_089397695.1, WP_089398920.1, WP_089397707.1, WP_089397555.1, WP_089397556.1, WP_089401498.1, WP_089400771.1, WP_089400772.1, WP_089400773.1, WP_089400774.1, WP_089398607.1, WP_089397995.1, WP_089401565.1, WP_089400233.1, WP_089399690.1, WP_089398793.1, WP_089400530.1, WP_089398416.1, WP_089398418.1, WP_089398419.1, WP_089399074.1, WP_089400089.1, WP_089400828.1, WP_089400430.1, WP_089401828.1, WP_089401829.1, WP_089401830.1, WP_089401834.1, WP_089399774.1, WP_089398392.1, WP_089398704.1